1,6-anhydro-N-acetylmuramate degradation in Janthinobacterium psychrotolerans

Class: Amino-sugar metabolism. Proteins placed by automatic annotation (unreviewed entries).

Member: anhydro-N-acetylmuramic acid kinase (EC 2.7.1.170). Genes: anmK (ASR47_100878, A0A1A7C3Z2)
  1,6-anhydro-N-acetyl-beta-muramate + ATP + H2O = N-acetyl-D-muramate 6-phosphate + ADP + H(+) [RHEA:24952]
Member: N-acetylmuramic acid 6-phosphate etherase (EC 4.2.1.126). Genes: murQ (ASR47_10269, A0A1A7C8V0)
  N-acetyl-D-muramate 6-phosphate + H2O = N-acetyl-D-glucosamine 6-phosphate + (R)-lactate [RHEA:26410]
